Peptidoglycan biosynthesis in Flavobacterium frigoris PS1

Class: Cell wall biogenesis. Proteins placed by automatic annotation (unreviewed entries).

Member: D-alanine--D-alanine ligase (EC 6.3.2.4). Genes: ddl (HJ01_02045, H7FSP7)
  2 D-alanine + ATP = D-alanyl-D-alanine + ADP + phosphate + H(+) [RHEA:11224]
Member: UDP-N-acetylmuramate dehydrogenase (EC 1.3.1.98). Genes: murB (HJ01_00198, H7FM00)
  UDP-N-acetyl-alpha-D-muramate + NADP(+) = UDP-N-acetyl-3-O-(1-carboxyvinyl)-alpha-D-glucosamine + NADPH + H(+) [RHEA:12248]
Member: glutamate racemase (EC 5.1.1.3). Genes: murI (HJ01_01349, H7FQ89)
  L-glutamate = D-glutamate [RHEA:12813]
Member: UDP-N-acetylmuramoyl-L-alanine--D-glutamate ligase (EC 6.3.2.9). Genes: murD (HJ01_01498, H7FQX5)
  UDP-N-acetyl-alpha-D-muramoyl-L-alanine + D-glutamate + ATP = UDP-N-acetyl-alpha-D-muramoyl-L-alanyl-D-glutamate + ADP + phosphate + H(+) [RHEA:16429]
Member: UDP-N-acetylglucosamine 1-carboxyvinyltransferase (EC 2.5.1.7). Genes: murA (HJ01_00125, H7FLS7)
  phosphoenolpyruvate + UDP-N-acetyl-alpha-D-glucosamine = UDP-N-acetyl-3-O-(1-carboxyvinyl)-alpha-D-glucosamine + phosphate [RHEA:18681]
Member: UDP-N-acetylmuramate--L-alanine ligase (EC 6.3.2.8). Genes: murC (HJ01_01501, H7FQX8)
  UDP-N-acetyl-alpha-D-muramate + L-alanine + ATP = UDP-N-acetyl-alpha-D-muramoyl-L-alanine + ADP + phosphate + H(+) [RHEA:23372]
Member: UDP-N-acetylmuramoyl-L-alanyl-D-glutamate--2,6-diaminopimelate ligase (EC 6.3.2.13). Genes: murE (HJ01_01496, H7FQX3)
  UDP-N-acetyl-alpha-D-muramoyl-L-alanyl-D-glutamate + meso-2,6-diaminopimelate + ATP = UDP-N-acetyl-alpha-D-muramoyl-L-alanyl-gamma-D-glutamyl-meso-2,6-diaminopimelate + ADP + phosphate + H(+) [RHEA:23676]
Member: peptidoglycan glycosyltransferase (EC 2.4.99.28). Genes: mtgA (HJ01_01151, H7FPP1)
  [GlcNAc-(1->4)-Mur2Ac(oyl-L-Ala-gamma-D-Glu-L-Lys-D-Ala-D-Ala)](n)-di-trans,octa-cis-undecaprenyl diphosphate + beta-D-GlcNAc-(1->4)-Mur2Ac(oyl-L-Ala-gamma-D-Glu-L-Lys-D-Ala-D-Ala)-di-trans,octa-cis-undecaprenyl diphosphate = [GlcNAc-(1->4)-Mur2Ac(oyl-L-Ala-gamma-D-Glu-L-Lys-D-Ala-D-Ala)](n+1)-di-trans,octa-cis-undecaprenyl diphosphate + di-trans,octa-cis-undecaprenyl diphosphate + H(+) [RHEA:23708]
Member: UDP-N-acetylmuramoyl-tripeptide--D-alanyl-D-alanine ligase (EC 6.3.2.10). Genes: murF (HJ01_00451, H7FMI2)
  D-alanyl-D-alanine + UDP-N-acetyl-alpha-D-muramoyl-L-alanyl-gamma-D-glutamyl-meso-2,6-diaminopimelate + ATP = UDP-N-acetyl-alpha-D-muramoyl-L-alanyl-gamma-D-glutamyl-meso-2,6-diaminopimeloyl-D-alanyl-D-alanine + ADP + phosphate + H(+) [RHEA:28374]
Member: phospho-N-acetylmuramoyl-pentapeptide-transferase (EC 2.7.8.13). Genes: mraY (HJ01_01497, H7FQX4)
  UDP-N-acetyl-alpha-D-muramoyl-L-alanyl-gamma-D-glutamyl-meso-2,6-diaminopimeloyl-D-alanyl-D-alanine + di-trans,octa-cis-undecaprenyl phosphate = di-trans,octa-cis-undecaprenyl diphospho-N-acetyl-alpha-D-muramoyl-L-alanyl-D-glutamyl-meso-2,6-diaminopimeloyl-D-alanyl-D-alanine + UMP [RHEA:28386]
Member: undecaprenyldiphospho-muramoylpentapeptide beta-N-acetylglucosaminyltransferase (EC 2.4.1.227). Genes: murG (HJ01_01500, H7FQX7)
  di-trans,octa-cis-undecaprenyl diphospho-N-acetyl-alpha-D-muramoyl-L-alanyl-D-glutamyl-meso-2,6-diaminopimeloyl-D-alanyl-D-alanine + UDP-N-acetyl-alpha-D-glucosamine = di-trans,octa-cis-undecaprenyl diphospho-[N-acetyl-alpha-D-glucosaminyl-(1->4)]-N-acetyl-alpha-D-muramoyl-L-alanyl-D-glutamyl-meso-2,6-diaminopimeloyl-D-alanyl-D-alanine + UDP + H(+) [RHEA:31227]
Other members. Genes: HJ01_00031 (H7FLI3), HJ01_00933 (H7FP35), HJ01_00936 (H7FP37), HJ01_00938 (H7FP40)
